Organism: Alloyangia pacifica. Proteins placed by automatic annotation (unreviewed entries).

Sub-pathway: N(2)-acetyl-L-ornithine from L-glutamate
Step 1 of 4: amino-acid N-acetyltransferase (EC 2.3.1.1); glutamate N-acetyltransferase (EC 2.3.1.35). Genes: argJ (SAMN04488050_104154, A0A1I6S6M9)
  L-glutamate + acetyl-CoA = N-acetyl-L-glutamate + CoA + H(+) [RHEA:24292]
  N(2)-acetyl-L-ornithine + L-glutamate = N-acetyl-L-glutamate + L-ornithine [RHEA:15349]
Step 2 of 4: acetylglutamate kinase (EC 2.7.2.8). Genes: argB (SAMN04488050_10425, A0A1I6RZ74)
  N-acetyl-L-glutamate + ATP = N-acetyl-L-glutamyl 5-phosphate + ADP [RHEA:14629]
Step 3 of 4: N-acetyl-gamma-glutamyl-phosphate reductase (EC 1.2.1.38). Genes: argC (SAMN04488050_104378, A0A1I6SH57), argC (SAMN04488050_10658, A0A1I6TGY1)
  N-acetyl-L-glutamate 5-semialdehyde + phosphate + NADP(+) = N-acetyl-L-glutamyl 5-phosphate + NADPH + H(+) [RHEA:21588]
Step 4 of 4: acetylornithine transaminase (EC 2.6.1.11). Genes: argD (SAMN04488050_11493, A0A1I6W2S6)
  N(2)-acetyl-L-ornithine + 2-oxoglutarate = N-acetyl-L-glutamate 5-semialdehyde + L-glutamate [RHEA:18049]

Sub-pathway: carbamoyl phosphate from bicarbonate
Step 1 of 1: carbamoyl-phosphate synthase (glutamine-hydrolyzing) (EC 6.3.5.5). Genes: carA (SAMN04488050_103340, A0A1I6RRY4)
  hydrogencarbonate + L-glutamine + 2 ATP + H2O = carbamoyl phosphate + L-glutamate + 2 ADP + phosphate + 2 H(+) [RHEA:18633]
  L-glutamine + H2O = L-glutamate + NH4(+) [RHEA:15889]
Step 1 of 1: carbamoyl-phosphate synthase (glutamine-hydrolyzing) (EC 6.3.5.5); carbamoyl-phosphate synthase (ammonia) (EC 6.3.4.16). Genes: carB (SAMN04488050_107225, A0A1I6U7T7)
  hydrogencarbonate + L-glutamine + 2 ATP + H2O = carbamoyl phosphate + L-glutamate + 2 ADP + phosphate + 2 H(+) [RHEA:18633]
  hydrogencarbonate + NH4(+) + 2 ATP = carbamoyl phosphate + 2 ADP + phosphate + 2 H(+) [RHEA:18029]

Sub-pathway: L-arginine from L-ornithine and carbamoyl phosphate
Step 2 of 3: argininosuccinate synthase (EC 6.3.4.5). Genes: argG (SAMN04488050_10776, A0A1I6U246)
  L-citrulline + L-aspartate + ATP = 2-(N(omega)-L-arginino)succinate + AMP + diphosphate + H(+) [RHEA:10932]
Step 3 of 3: argininosuccinate lyase (EC 4.3.2.1). Genes: argH (SAMN04488050_110229, A0A1I6VC32)
  2-(N(omega)-L-arginino)succinate = fumarate + L-arginine [RHEA:24020]

Pathway: L-arginine biosynthesis (amino-acid biosynthesis) in Alloyangia pacifica.
